One subsystem of EMBL GEMs Dethiosulfatarculus sandiegensis SPR, a genome-scale metabolic model of Dethiosulfatarculus sandiegensis SPR: 23 reactions and 27 genes.
The model file names no subsystems; reactions are grouped by the subsystem or pathway that their identifiers have in BiGG, VMH, KEGG or MetaCyc, so a group may be only a fragment of its pathway.

- L-Aspartate + GTP + IMP → N6-(1,2-Dicarboxyethyl)-AMP + GDP + 2 H+ + Phosphate in the cytosol. Adenylosuccinate synthase (EC 6.3.4.4), encoded by WP_044347286.1.
- N6-(1,2-Dicarboxyethyl)-AMP ⇌ AMP + Fumarate in the cytosol. Adenylsuccinate lyase (EC 4.3.2.2), encoded by WP_044351792.1 or WP_082464533.1.
- (S)-2-[5-Amino-1-(5-phospho-D-ribosyl)imidazole-4-carboxamido]succinate ⇌ 5-Amino-1-(5-Phospho-D-ribosyl)imidazole-4-carboxamide + Fumarate in the cytosol. Adenylosuccinate lyase (EC 4.3.2.2), encoded by WP_044351792.1 or WP_082464533.1.
- 10-Formyltetrahydrofolate + 5-Amino-1-(5-Phospho-D-ribosyl)imidazole-4-carboxamide ⇌ 5-Formamido-1-(5-phospho-D-ribosyl)imidazole-4-carboxamide + 5,6,7,8-Tetrahydrofolate in the cytosol. Phosphoribosylaminoimidazolecarboxamide formyltransferase (EC 2.1.2.3), encoded by WP_044347793.1 or WP_044350256.1.
- H2O + IMP ⇌ 5-Formamido-1-(5-phospho-D-ribosyl)imidazole-4-carboxamide in the cytosol. IMP cyclohydrolase (EC 3.5.4.10), encoded by WP_044347793.1 or WP_044350256.1.
- 5-amino-1-(5-phospho-D-ribosyl)imidazole-4-carboxylate ⇌ 5-phosphoribosyl-5-carboxyaminoimidazole in the cytosol. Phosphoribosylaminoimidazole carboxylase (mutase rxn) (EC 5.4.99.18), encoded by WP_044350928.1.
- L-Aspartate + Carbamoyl phosphate → N-Carbamoyl-L-aspartate + H+ + Phosphate in the cytosol. Aspartate carbamoyltransferase (EC 2.1.3.2), encoded by WP_044348650.1.
- (S)-Dihydroorotate + H2O ⇌ N-Carbamoyl-L-aspartate + H+ in the cytosol. Dihydroorotase (EC 3.5.2.3), encoded by WP_044348648.1 or WP_044348759.1 or WP_052515041.1.
- ATP + L-Glutamine + H2O + UTP → ADP + CTP + L-Glutamate + 2 H+ + Phosphate in the cytosol. CTP synthase (glutamine) (EC 6.3.4.2), encoded by WP_044349407.1.
- (S)-Dihydroorotate + Menaquinone 8 → Menaquinol 8 + Orotate in the cytosol. Dihydroorotic acid (menaquinone-8), encoded by WP_044351384.1 and WP_044351386.1.
- Orotidine 5'-phosphate + Diphosphate ⇌ Orotate + 5-Phospho-alpha-D-ribose 1-diphosphate in the cytosol. Orotate phosphoribosyltransferase (EC 2.4.2.10), encoded by WP_052514679.1.
- L-Glutamine + H2O + 5-Phospho-alpha-D-ribose 1-diphosphate → L-Glutamate + Diphosphate + 5-Phospho-beta-D-ribosylamine in the cytosol. Glutamine phosphoribosyldiphosphate amidotransferase (EC 2.4.2.14), encoded by WP_044346458.1.
- ATP + Glycine + 5-Phospho-beta-D-ribosylamine ⇌ ADP + N1-(5-Phospho-D-ribosyl)glycinamide + H+ + Phosphate in the cytosol. Phosphoribosylglycinamide synthase (EC 6.3.4.13), encoded by WP_044347794.1.
- ATP + Formate + N1-(5-Phospho-D-ribosyl)glycinamide → ADP + N2-Formyl-N1-(5-phospho-D-ribosyl)glycinamide + H+ + Phosphate in the cytosol. GAR transformylase-T (EC 2.1.2.-), encoded by WP_044350917.1.
- ATP + N2-Formyl-N1-(5-phospho-D-ribosyl)glycinamide + L-Glutamine + H2O → ADP + 2-(Formamido)-N1-(5-phospho-D-ribosyl)acetamidine + L-Glutamate + H+ + Phosphate in the cytosol. Phosphoribosylformylglycinamidine synthase (EC 6.3.5.3), encoded by WP_044352910.1 and WP_044352911.1.
- ATP + 2-(Formamido)-N1-(5-phospho-D-ribosyl)acetamidine → ADP + 5-amino-1-(5-phospho-D-ribosyl)imidazole + 2 H+ + Phosphate in the cytosol. Phosphoribosylaminoimidazole synthase (EC 6.3.3.1), encoded by WP_044349044.1.
- 5-amino-1-(5-phospho-D-ribosyl)imidazole + ATP + Bicarbonate → 5-phosphoribosyl-5-carboxyaminoimidazole + ADP + H+ + Phosphate in the cytosol. Phosphoribosylaminoimidazole carboxylase (EC 6.3.4.18), encoded by WP_044350928.1.
- H2O + IMP + NAD+ → H+ + NADH + Xanthosine 5'-phosphate in the cytosol. IMP dehydrogenase (EC 1.1.1.205), encoded by WP_044349557.1 or WP_044351537.1.
- ATP + Ammonium + Xanthosine 5'-phosphate → AMP + GMP + 2 H+ + Diphosphate in the cytosol. GMP synthase (EC 6.3.5.2), encoded by WP_044350825.1 or WP_044351536.1.
- DATP + GMP ⇌ DADP + GDP in the cytosol. Guanylate kinase  GMPdATP (EC 2.7.4.8), encoded by WP_044349963.1.
- ATP + L-Glutamine + H2O + Xanthosine 5'-phosphate → AMP + L-Glutamate + GMP + 2 H+ + Diphosphate in the cytosol. GMP synthase (EC 6.3.5.2), encoded by WP_044350825.1 or WP_044351536.1.
- H+ + Orotidine 5'-phosphate → CO2 + UMP in the cytosol. Orotidine-5'-phosphate decarboxylase (EC 4.1.1.23), encoded by WP_052515287.1.
- 5-amino-1-(5-phospho-D-ribosyl)imidazole-4-carboxylate + L-Aspartate + ATP → (S)-2-[5-Amino-1-(5-phospho-D-ribosyl)imidazole-4-carboxamido]succinate + ADP + H+ + Phosphate in the cytosol. Phosphoribosylaminoimidazolesuccinocarboxamide synthase (EC 6.3.2.6), encoded by WP_044347527.1.

Genes: WP_044351792.1, WP_082464533.1, WP_044347286.1, WP_044347793.1, WP_044350256.1, WP_044350928.1, WP_044348650.1, WP_044349407.1, WP_044351384.1, WP_044351386.1, WP_044348648.1, WP_044348759.1, WP_052515041.1, WP_044350917.1, WP_044349963.1, WP_044346458.1, WP_044350825.1, WP_044351536.1, WP_044349557.1, WP_044351537.1, WP_052515287.1, WP_052514679.1, WP_044347794.1, WP_044349044.1, WP_044347527.1, WP_044352910.1, WP_044352911.1

Subsystem: Purine and Pyrimidine Biosynthesis